Organism: Pseudomonas prosekii. Proteins placed by automatic annotation (unreviewed entries).

Sub-pathway: S-adenosyl-L-methionine from L-methionine
Step 1 of 1: methionine adenosyltransferase (EC 2.5.1.6). Genes: metK (CS078_02980, A0A3L8CXR8)
  L-methionine + ATP + H2O = S-adenosyl-L-methionine + phosphate + diphosphate [RHEA:21080]

Pathway: S-adenosyl-L-methionine biosynthesis (amino-acid biosynthesis) in Pseudomonas prosekii.
